Malonyl-CoA biosynthesis in Chryseotalea sanaruensis

Class: Lipid metabolism. Proteins placed by automatic annotation (unreviewed entries).

Sub-pathway: malonyl-CoA from acetyl-CoA
Step 1 of 1: biotin carboxylase (EC 6.3.4.14). Genes: accC (SanaruYs_36120, A0A401UEN6)
  N(6)-biotinyl-L-lysyl-[protein] + hydrogencarbonate + ATP = N(6)-carboxybiotinyl-L-lysyl-[protein] + ADP + phosphate + H(+) [RHEA:13501]
Step 1 of 1: acetyl-CoA carboxytransferase (EC 2.1.3.15). Genes: accD (SanaruYs_27860, A0A401UCE7), accA (SanaruYs_33360, A0A401UE01)
  N(6)-carboxybiotinyl-L-lysyl-[protein] + acetyl-CoA = N(6)-biotinyl-L-lysyl-[protein] + malonyl-CoA [RHEA:54728]

Not placed at a step:
Other members. Genes: SanaruYs_33080 (A0A401UDV9)
